# Vesicle trafficking > Golgi-ER retrograde trafficking > Coat protein I (COPI) coatomer machinery > coat protein complex > subunit epsilon

Organism: Eragrostis curvula
Source: MapMan bin assignment (PLAZA 5.0)

Genes assigned to this bin (3):
- EJB05_39327
- EJB05_39881
- EJB05_57130

Identifier: 22.2.1.1.3
Parent bin: Vesicle trafficking > Golgi-ER retrograde trafficking > Coat protein I (COPI) coatomer machinery > coat protein complex
